Tryptophan metabolism - Mycoplasmopsis caviae
KEGG pathway mcav00380
Organism: Mycoplasmopsis caviae (Prokaryotes > Bacteria > Mycoplasmatota > Mycoplasmopsis)
Genes are placed on KEGG's reference pathway by orthology. The organism may not use every step.
Only part of this genome's gene assignments is listed here.
Class: Metabolism > Amino acid metabolism

## Reactions
2-Oxoadipate => Glutaryl-CoA. 2-Oxoadipate + CoA + NAD+ <=> Glutaryl-CoA + CO2 + NADH + H+ (R01933, EC 1.2.1.-). Catalysed by dihydrolipoyl dehydrogenase: lpdA (NPA07_01540).
